One subsystem of EMBL GEMs Streptomyces virginiae NRRL ISP 5094, a genome-scale metabolic model of Streptomyces virginiae NRRL ISP 5094: 6 reactions and 4 genes.
The model file names no subsystems; reactions are grouped by the subsystem or pathway that their identifiers have in BiGG, VMH, KEGG or MetaCyc, so a group may be only a fragment of its pathway.

reaction | equation | compartment | EC | gene rule | PMID
FMNH2 dependent monooxygenase | Reduced FMN + O2 + Taurine → Aminoacetaldehyde + FMN + H+ + H2O + Sulfite | cytosol | - | WP_030824057.1 | -
Aminoacetaldehyde oxidation | Aminoacetaldehyde + H2O + Nicotinamide adenine dinucleotide → Glycine + 2 H+ + Nicotinamide adenine dinucleotide - reduced | cytosol | - | WP_030901753.1 | -
Sulfite reductase (NADPH2) | 5 H+ + 3 Nicotinamide adenine dinucleotide phosphate - reduced + Sulfite → 3 H2O + Hydrogen sulfide + 3 Nicotinamide adenine dinucleotide phosphate | cytosol | 1.8.1.2 | - | -
Thiosulfate Reductase | 2 Reduced glutathione + Thiosulfate ⇌ Oxidized glutathione + Hydrogen sulfide + Sulfite | cytosol | 2.8.1.3 | - | -
MSHAMID | H2O + Bimane conjugated mycothiol (mtb) → 1D-myo-inositol 2-deoxy-D-glucopyranoside + Acetyl-cystine-bimane | cytosol | - | WP_037942174.1 | -
Mycothiol synthase | Acetyl-CoA + Cys-1D-myo-inositol 2-deoxy-D-glucopyranoside → Coenzyme A + Mycothiol (reduced) | cytosol | - | WP_030823174.1 | -

Subsystem: Sulfur metabolism